Organism: Actinacidiphila glaucinigra. Proteins placed by automatic annotation (unreviewed entries).

Sub-pathway: 3,4-dihydroxybenzoate from 3-dehydroquinate
Step 2 of 2: 3-dehydroshikimate dehydratase (EC 4.2.1.118). Genes: SAMN05216252_102372 (A0A239B4C7)
  3-dehydroshikimate = 3,4-dihydroxybenzoate + H2O [RHEA:24848]

Pathway: 3,4-dihydroxybenzoate biosynthesis (aromatic compound metabolism) in Actinacidiphila glaucinigra.
